Organism: Salvia bowleyana
Source: MapMan bin assignment (PLAZA 5.0)

Component RFC1 (1):
SalBow6G4955

Component RFC2 (1):
SalBow1G8365

Component RFC3 (2):
SalBow6G4052, SalBow6G6368

Component RFC4 (1):
SalBow7G0673

Component RFC5 (1):
SalBow7G2997

MapMan bin: Cell cycle organisation > DNA replication > elongation > DNA-tracking platform > PCNA sliding clamp loader complex
Identifier: 13.2.3.4.2
Parent bin: Cell cycle organisation > DNA replication > elongation > DNA-tracking platform
Child terms with annotated genes: Cell cycle organisation > DNA replication > elongation > DNA-tracking platform > PCNA sliding clamp loader complex > component RFC1 (1); Cell cycle organisation > DNA replication > elongation > DNA-tracking platform > PCNA sliding clamp loader complex > component RFC2 (1); Cell cycle organisation > DNA replication > elongation > DNA-tracking platform > PCNA sliding clamp loader complex > component RFC3 (2); Cell cycle organisation > DNA replication > elongation > DNA-tracking platform > PCNA sliding clamp loader complex > component RFC4 (1); Cell cycle organisation > DNA replication > elongation > DNA-tracking platform > PCNA sliding clamp loader complex > component RFC5 (1)
